Fatty acid beta-oxidation in Pseudoxanthomonas dokdonensis

Class: Lipid metabolism. Proteins placed by automatic annotation (unreviewed entries).

Member: long-chain-acyl-CoA dehydrogenase (EC 1.3.8.8); medium-chain acyl-CoA dehydrogenase (EC 1.3.8.7). Genes: fadE (ABB29_07895, A0A0R0CL64)
  a long-chain 2,3-saturated fatty acyl-CoA + oxidized [electron-transfer flavoprotein] + H(+) = a long-chain (2E)-enoyl-CoA + reduced [electron-transfer flavoprotein] [RHEA:17721]
  a medium-chain 2,3-saturated fatty acyl-CoA + oxidized [electron-transfer flavoprotein] + H(+) = a medium-chain (2E)-enoyl-CoA + reduced [electron-transfer flavoprotein] [RHEA:14477]
Member: 3-hydroxyacyl-CoA dehydrogenase (EC 1.1.1.35). Genes: ABB29_03190 (A0A0R0CLQ7), ABB29_04740 (A0A0R0CN85)
  a (3S)-3-hydroxyacyl-CoA + NAD(+) = a 3-oxoacyl-CoA + NADH + H(+) [RHEA:22432]
